Organism: Triticum turgidum
Source: MapMan bin assignment (PLAZA 5.0)

Genes assigned to this bin (4):
TRITD3Av1G192660, TRITD3Bv1G175060, TRITD5Av1G228540, TRITD5Bv1G227360

MapMan bin: Lipid metabolism > lipid degradation > triacylglycerol lipase activities > diacyl-/triacylglycerol lipase activities > lipase (Patatin/SDP)
Identifier: 5.7.1.2.1
Parent bin: Lipid metabolism > lipid degradation > triacylglycerol lipase activities > diacyl-/triacylglycerol lipase activities
